# DNA damage response > DNA damage sensing and signalling > DNA damage checkpoint activation > ATR-ATRIP DNA damage sensor complex

Organism: Ceratophyllum demersum
Source: MapMan bin assignment (PLAZA 5.0)

DNA damage response > DNA damage sensing and signalling > DNA damage checkpoint activation > ATR-ATRIP DNA damage sensor complex > kinase component ATR (1):
CDE09G0008

DNA damage response > DNA damage sensing and signalling > DNA damage checkpoint activation > ATR-ATRIP DNA damage sensor complex > kinase co-activator component ATRIP (2):
CDE02G0505, CDE02G1222

Identifier: 14.1.3.1
Parent bin: DNA damage response > DNA damage sensing and signalling > DNA damage checkpoint activation
Child terms with annotated genes: DNA damage response > DNA damage sensing and signalling > DNA damage checkpoint activation > ATR-ATRIP DNA damage sensor complex > kinase component ATR (1); DNA damage response > DNA damage sensing and signalling > DNA damage checkpoint activation > ATR-ATRIP DNA damage sensor complex > kinase co-activator component ATRIP (2)
